Reactions with no subsystem in Gemmobacter megaterium DSM 26375
Subsystem of EMBL GEMs Gemmobacter megaterium DSM 26375, a genome-scale metabolic model of Gemmobacter megaterium DSM 26375. It holds 24 reactions and 16 genes.

- NAD+ + 1-Propanol ⇌ H+ + NADH + Propanal in the cytosol. Alcohol dehydrogenase (propanol) (EC 1.1.1.202), encoded by WP_076532084.1.
- (S)-3-Hydroxydodecanoyl-CoA ⇌ H2O + Trans Dodec 2 enoyl CoA in the cytosol. 3 hydroxyacyl CoA dehydratase  3 hydroxydodecanoyl CoA, encoded by WP_076528369.1 or WP_076530467.1.
- Glutaredoxin (oxidized) + 2 Reduced glutathione → Glutaredoxin (reduced) + Oxidized glutathione in the cytosol. Glutaredoxin reductase (EC 1.8.4.2), encoded by WP_076532281.1.
- 2 Reduced glutathione + S-Sulfo-L-cysteine ⇌ L-Cysteine + Oxidized glutathione + H+ + Sulfite in the cytosol. SCYSSL, no gene assigned.
- 0.000215957 10-Formyltetrahydrofolate + 0.497466 L-Alanine + 0.000215957 S-Adenosyl-L-methionine + 0.286451 L-Arginine + 0.233442 L-Asparagine + 0.233442 L-Aspartate + 52.4155 ATP + 0.00504062 Calcium + 0.00504062 Chloride + 0.000557809 CoA + 9.68419e-05 Co2+ + 0.129292 CTP + 0.000686609 Cu2+ + 0.0886878 L-Cysteine + 0.0253397 DATP + 0.0261638 DCTP + 0.0261638 DGTP + 0.0253397 DTTP + 0.000215957 FAD + 0.00650293 Fe2+ + 0.00756142 Fe3+ + 0.254849 L-Glutamine + 0.254849 L-Glutamate + 0.59329 Glycine + 0.208303 GTP + 47.0666 H2O + 0.0917461 L-Histidine + 0.281354 L-Isoleucine + 0.189029 Potassium + 0.436303 L-Leucine + 0.332324 L-Lysine + 0.148832 L-Methionine + 0.00840103 Magnesium + 0.000215957 5,10-Methylenetetrahydrofolate + 0.000669178 Mn2+ + 9.68419e-05 Menaquinol 8 + 0.00177318 NAD+ + 0.000432883 NADP+ + 0.179414 L-Phenylalanine + 0.214074 L-Proline + 0.000215957 Pyridoxal 5'-phosphate + 0.000215957 Riboflavin + 0.208977 L-Serine + 0.004201 Sulfate + 0.000215957 5,6,7,8-Tetrahydrofolate + 0.000215957 Thiamine diphosphate + 0.245675 L-Threonine + 0.0550478 L-Tryptophan + 0.133541 L-Tyrosine + 0.0968419 Undecaprenyl-diphospho-N-acetylmuramoyl-(N-acetylglucosamine)-L-ala-D-glu-meso-2,6-diaminopimeloyl-D-ala-D-ala + 0.139553 UTP + 0.409798 L-Valine + 0.000330231 Zinc → 52.2462 ADP + 52.2462 H+ + 52.242 Phosphate + 0.749462 Diphosphate in the cytosol. Biomass reaction, no gene assigned.
- Acetoacetyl-CoA + H+ + NADH ⇌ NAD+ + S 3 Hydroxybutyryl CoA in the cytosol. 3 hydroxyacyl CoA dehydrogenase  acetoacetyl CoA, encoded by WP_076529553.1.
- S 3 Hydroxybutyryl CoA ⇌ Crotonoyl-CoA + H2O in the cytosol. 3 hydroxyacyl CoA dehydratase  3 hydroxybutanoyl CoA, encoded by WP_076528369.1 or WP_076530467.1.
- 3-Oxohexanoyl-CoA + CoA → Acetyl-CoA + Butanoyl-CoA in the cytosol. 3-ketoacyl-CoA thiolase (EC 2.3.1.9), encoded by WP_076529513.1 or WP_076533340.1.
- Acetoacetyl-CoA + Acetyl-CoA + H2O → CoA + H+ + Hydroxymethylglutaryl CoA in the cytosol. Hydroxymethylglutaryl CoA synthase (ir) (EC 2.3.3.10), encoded by WP_076533327.1.
- 3-Oxooctanoyl-CoA + CoA → Acetyl-CoA + Hexanoyl-CoA (n-C6:0CoA) in the cytosol. 3-ketoacyl-CoA thiolase (EC 2.3.1.9), encoded by WP_076533340.1.
- 3-Oxodecanoyl-CoA + CoA → Acetyl-CoA + Octanoyl-CoA (n-C8:0CoA) in the cytosol. 3-ketoacyl-CoA thiolase (EC 2.3.1.9), encoded by WP_076533340.1.
- 3-Oxododecanoyl-CoA + CoA → Acetyl-CoA + Decanoyl-CoA (n-C10:0CoA) in the cytosol. 3-ketoacyl-CoA thiolase (EC 2.3.1.9), encoded by WP_076533340.1.
- 3-Oxotetradecanoyl-CoA + CoA → Acetyl-CoA + Dodecanoyl-CoA (n-C12:0CoA) in the cytosol. 3-ketoacyl-CoA thiolase (EC 2.3.1.9), encoded by WP_076533340.1.
- 3-Oxohexadecanoyl-CoA + CoA → Acetyl-CoA + Tetradecanoyl-CoA (n-C14:0CoA) in the cytosol. 3-ketoacyl-CoA thiolase (EC 2.3.1.9), encoded by WP_076533340.1.
- H+ + NADH + O2 → Hydrogen peroxide + NAD+ in the cytosol. NADH oxidase (EC 1.6.3.3), encoded by WP_076530623.1 and WP_076533818.1.
- H2O + 2-Oxopent-4-enoate → 4-Hydroxy-2-oxopentanoate in the cytosol. OP4ENH3 (EC 4.2.1.80), encoded by WP_076528590.1.
- 4-Hydroxy-2-oxopentanoate → Acetaldehyde + Pyruvate in the cytosol. HOPNTAL3 (EC 4.1.3.39), no gene assigned.
- H+ + NADH + Ammonium + Pyruvate → L-Alanine + H2O + NAD+ in the cytosol. L-alanine dehydrogenase (EC 1.4.1.1), encoded by WP_076529397.1.
- 3-Phospho-D-glyceroyl phosphate + ADP ⇌ 3-Phospho-D-glycerate + ATP in the cytosol. Phosphoglycerate kinase, encoded by WP_076528039.1.
- 3-Phospho-D-glycerate ⇌ D-Glycerate 2-phosphate in the cytosol. Phosphoglycerate mutase (EC 5.4.2.12), encoded by WP_076529759.1.
- L-Glutamate + N-Succinyl-2-L-amino-6-oxoheptanedioate → 2-Oxoglutarate + N-Succinyl-LL-2,6-diaminoheptanedioate in the cytosol. Succinyldiaminopimelate transaminase (EC 2.6.1.17), encoded by WP_076527686.1.
- H2O + L Cystathionine → 2-Oxobutanoate + L-Cysteine + Ammonium in the cytosol. Cystathionine g lyase, encoded by WP_076527532.1.
- H2O + L Cystathionine → L-Homocysteine + Ammonium + Pyruvate in the cytosol. Cystathionine b lyase, encoded by WP_076527532.1.
- L-Homocysteine + L-Serine → H2O + L Cystathionine in the cytosol. Cystathionine b synthase, no gene assigned.

Genes: WP_076529397.1, WP_076532084.1, WP_076527532.1, WP_076528369.1, WP_076530467.1, WP_076532281.1, WP_076529553.1, WP_076533327.1, WP_076529513.1, WP_076533340.1, WP_076530623.1, WP_076533818.1, WP_076528590.1, WP_076528039.1, WP_076529759.1, WP_076527686.1